# Staurosporine biosynthesis - Streptomyces peucetius subsp. caesius
KEGG pathway speu00404
Organism: Streptomyces peucetius subsp. caesius (Prokaryotes > Bacteria > Actinomycetota > Streptomyces)
The steps and any description are KEGG's general ones. This genome's genes are matched to them by orthology.
Class: Metabolism > Biosynthesis of other secondary metabolites

Reactions:
* L-Tryptophan => 7-Chloro-L-tryptophan. L-Tryptophan + FADH2 + Cl- + Oxygen + H+ <=> 7-Chloro-L-tryptophan + FAD + 2 H2O (R09570, EC 1.14.19.9). Catalysed by tryptophan 7-halogenase: CGZ69_27150.
* dTDP-3-amino-2,3,6-trideoxy-4-keto-D-glucose <=> dTDP-3-amino-4-oxo-2,3,6-trideoxy-L-allose (R11138). Catalysed by 5-epimerase: CGZ69_24390.
